LPS core biosynthesis in Larkinella arboricola

Class: Bacterial outer membrane biogenesis. Proteins placed by automatic annotation (unreviewed entries).

Member: lipid IVA 3-deoxy-D-manno-octulosonic acid transferase (EC 2.4.99.12). Genes: LX87_01098 (A0A327XFL1)
  lipid IVA (E. coli) + CMP-3-deoxy-beta-D-manno-octulosonate = alpha-Kdo-(2->6)-lipid IVA (E. coli) + CMP + H(+) [RHEA:28066]
